A KEGG organism pathway
Organism: Streptomyces alboniger (Prokaryotes > Bacteria > Actinomycetota > Streptomyces)
The steps and any description are KEGG's general ones. This genome's genes are matched to them by orthology.

Reaction sequence 1 (genes listed for only part of it)
(1) Pyruvate => (R)-2-Methylmalate. Reaction R07399. No gene is listed for this step.
(2) (R)-2-Methylmalate <=> 2-Methylmaleate. (R)-2-Methylmalate <=> 2-Methylmaleate + H2O (R03896, EC 4.2.1.35). Catalysed by 3-isopropylmalate/(R)-2-methylmalate dehydratase large subunit: leuC (CP975_25620); 3-isopropylmalate/(R)-2-methylmalate dehydratase small subunit: leuD (CP975_25625).
(3) 2-Methylmaleate <=> D-erythro-3-Methylmalate. 2-Methylmaleate + H2O <=> D-erythro-3-Methylmalate (R03898, EC 4.2.1.35). Catalysed by 3-isopropylmalate/(R)-2-methylmalate dehydratase large subunit: leuC; 3-isopropylmalate/(R)-2-methylmalate dehydratase small subunit: leuD.
(4) D-erythro-3-Methylmalate <=> 2-Oxobutanoate. 2-Oxobutanoate + CO2 + NADH + H+ <=> D-erythro-3-Methylmalate + NAD+ (R00994, EC 1.1.1.85). Catalysed by 3-isopropylmalate dehydrogenase: CP975_25400.

Further reactions
Pyruvate => (S)-2-Acetolactate. (S)-2-Acetolactate + CO2 <=> 2 Pyruvate (R00226, EC 2.2.1.6). Catalysed by acetolactate synthase I/II/III large subunit: CP975_02590, CP975_06670, CP975_12425, CP975_25310; acetolactate synthase I/III small subunit: ilvN (CP975_25315).
Itaconate <=> Itaconyl-CoA. ATP + Itaconate + CoA <=> ADP + Orthophosphate + Itaconyl-CoA (R02404, EC 6.2.1.5). Catalysed by succinyl-CoA synthetase alpha subunit: sucD (CP975_21510); succinyl-CoA synthetase beta subunit: CP975_21505.
Itaconyl-CoA <=> Itaconate. Succinyl-CoA + Itaconate <=> Succinate + Itaconyl-CoA (R02407, EC 2.8.3.-). Catalysed by itaconate CoA-transferase: CP975_04635.
(S)-2-Methylmalate <=> (3S)-Citramalyl-CoA. Succinyl-CoA + (S)-2-Methylmalate <=> Succinate + (3S)-Citramalyl-CoA (R03154, EC 2.8.3.22). Catalysed by itaconate CoA-transferase: CP975_04635.

This pathway is C5-Branched dibasic acid metabolism - Streptomyces alboniger.
KEGG pathway salw00660
Class: Metabolism > Carbohydrate metabolism
